A KEGG organism pathway
Organism: Ralstonia pseudosolanacearum GMI1000 (Prokaryotes > Bacteria > Betaproteobacteria > Ralstonia)
The steps and any description are KEGG's general ones. This genome's genes are matched to them by orthology.

[Reaction sequence 1 (genes listed for only part of it)]
Step 1: L-Histidine => Urocanate. L-Histidine <=> Urocanate + Ammonia (R01168, EC 4.3.1.3). Catalysed by histidine ammonia-lyase: hutH1 (RSc2646), hutH2 (RSp0365).
Step 2: Urocanate => 4-Imidazolone-5-propanoate. 4-Imidazolone-5-propanoate <=> Urocanate + H2O (R02914, EC 4.2.1.49). Catalysed by urocanate hydratase: hutU (RSc2647).
Step 3: 4-Imidazolone-5-propanoate => N-Formimino-L-glutamate. 4-Imidazolone-5-propanoate + H2O <=> N-Formimino-L-glutamate (R02288, EC 3.5.2.7). Catalysed by imidazolonepropionase: hutI (RSc2644).
Step 4: N-Formimino-L-glutamate => N-Formyl-L-glutamate. Reaction R02286. No gene is listed for this step.
Step 5: N-Formyl-L-glutamate => L-Glutamate. Reaction R00525. No gene is listed for this step.
* Alternative to steps 4-5: N-Formimino-L-glutamate => L-Glutamate. N-Formimino-L-glutamate + H2O <=> L-Glutamate + Formamide (R02285, EC 3.5.3.8). Catalysed by formiminoglutamase: hutG (RSc2645).

[Reaction sequence 2 (genes listed for only part of it)]
Step 1: 5-Phospho-alpha-D-ribose 1-diphosphate <=> 1-(5-Phospho-D-ribosyl)-ATP. 1-(5-Phospho-D-ribosyl)-ATP + Diphosphate <=> ATP + 5-Phospho-alpha-D-ribose 1-diphosphate (R01071, EC 2.4.2.17). Catalysed by ATP phosphoribosyltransferase regulatory subunit: RSc1225.
Step 2: 1-(5-Phospho-D-ribosyl)-ATP => Phosphoribosyl-AMP. 1-(5-Phospho-D-ribosyl)-ATP + H2O <=> Phosphoribosyl-AMP + Diphosphate (R04035, EC 3.6.1.31). Catalysed by phosphoribosyl-ATP pyrophosphohydrolase: hisE (RSc2944).
Step 3: Phosphoribosyl-AMP => 5-(5-Phospho-D-ribosylaminoformimino)-1-(5-phosphoribosyl)-imidazole-4-carboxamide. Phosphoribosyl-AMP + H2O <=> 5-(5-Phospho-D-ribosylaminoformimino)-1-(5-phosphoribosyl)-imidazole-4-carboxamide (R04037, EC 3.5.4.19). Catalysed by phosphoribosyl-AMP cyclohydrolase: hisI (RSc2945).
Step 4: 5-(5-Phospho-D-ribosylaminoformimino)-1-(5-phosphoribosyl)-imidazole-4-carboxamide <=> N-(5'-Phospho-D-1'-ribulosylformimino)-5-amino-1-(5''-phospho-D-ribosyl)-4-imidazolecarboxamide (R04640, EC 5.3.1.16). Catalysed by phosphoribosylformimino-5-aminoimidazole carboxamide ribotide isomerase: hisA (RSc2947).
Step 5: N-(5'-Phospho-D-1'-ribulosylformimino)-5-amino-1-(5''-phospho-D-ribosyl)-4-imidazolecarboxamide => D-erythro-1-(Imidazol-4-yl)glycerol 3-phosphate. N-(5'-Phospho-D-1'-ribulosylformimino)-5-amino-1-(5''-phospho-D-ribosyl)-4-imidazolecarboxamide + L-Glutamine <=> D-erythro-1-(Imidazol-4-yl)glycerol 3-phosphate + 1-(5'-Phosphoribosyl)-5-amino-4-imidazolecarboxamide + L-Glutamate (R04558, EC 4.3.2.10). Catalysed by imidazole glycerol-phosphate synthase subunit HisF: hisF (RSc2946); imidazole glycerol-phosphate synthase subunit HisH: hisH (RSc2948).
Step 6: D-erythro-1-(Imidazol-4-yl)glycerol 3-phosphate => 3-(Imidazol-4-yl)-2-oxopropyl phosphate. D-erythro-1-(Imidazol-4-yl)glycerol 3-phosphate <=> 3-(Imidazol-4-yl)-2-oxopropyl phosphate + H2O (R03457, EC 4.2.1.19). Catalysed by imidazoleglycerol-phosphate dehydratase: hisB (RSc2950).
Step 7: 3-(Imidazol-4-yl)-2-oxopropyl phosphate <=> L-Histidinol phosphate. L-Histidinol phosphate + 2-Oxoglutarate <=> 3-(Imidazol-4-yl)-2-oxopropyl phosphate + L-Glutamate (R03243, EC 2.6.1.9). Catalysed by histidinol-phosphate aminotransferase: hisC2 (RSc0905), hisC1 (RSc2951).
Step 8: L-Histidinol phosphate => L-Histidinol. Reaction R03013. No gene is listed for this step.
Step 9: L-Histidinol => L-Histidinal. L-Histidinol + NAD+ <=> L-Histidinal + NADH + H+ (R03012, EC 1.1.1.23). Catalysed by histidinol dehydrogenase: hisD (RSc2952).
Step 10: L-Histidinal => L-Histidine. L-Histidinal + H2O + NAD+ <=> L-Histidine + NADH + H+ (R01163, EC 1.1.1.23). Catalysed by histidinol dehydrogenase: hisD.

[Further reactions]
* L-Histidine => Hercynine. L-Histidine + 3 S-Adenosyl-L-methionine + H+ <=> Hercynine + 3 S-Adenosyl-L-homocysteine (R01169, EC 2.1.1.44). Catalysed by L-histidine Nalpha-methyltransferase: RSc0950.
* Imidazole-4-acetaldehyde => Imidazole-4-acetate. Imidazole-4-acetaldehyde + NAD+ + H2O <=> Imidazole-4-acetate + NADH + H+ (R04065, EC 1.2.1.3). Catalysed by aldehyde dehydrogenase (NAD+): RSc2350.

This pathway is Histidine metabolism - Ralstonia pseudosolanacearum GMI1000.
KEGG pathway rso00340
Class: Metabolism > Amino acid metabolism

[Modules complete in this genome]
* Histidine degradation, histidine => N-formiminoglutamate => glutamate (M00045)
